Glutathione metabolism in Psychroflexus torquis ATCC 700755

Class: Sulfur metabolism. Proteins placed by automatic annotation (unreviewed entries).

Member: gamma-glutamyltransferase (EC 2.3.2.2); glutathione gamma-glutamate hydrolase (EC 3.4.19.13). Genes: P700755_000241 (K4IDU5)
  an N-terminal (5-L-glutamyl)-[peptide] + an alpha-amino acid = 5-L-glutamyl amino acid + an N-terminal L-alpha-aminoacyl-[peptide] [RHEA:23904]
  glutathione + H2O = L-cysteinylglycine + L-glutamate [RHEA:28807]
  an S-substituted glutathione + H2O = an S-substituted L-cysteinylglycine + L-glutamate [RHEA:59468]
Member: glutathione gamma-glutamate hydrolase (EC 3.4.19.13); gamma-glutamyltransferase (EC 2.3.2.2). Genes: P700755_001566 (K4IHA3)
  an S-substituted glutathione + H2O = an S-substituted L-cysteinylglycine + L-glutamate [RHEA:59468]
  an N-terminal (5-L-glutamyl)-[peptide] + an alpha-amino acid = 5-L-glutamyl amino acid + an N-terminal L-alpha-aminoacyl-[peptide] [RHEA:23904]
  glutathione + H2O = L-cysteinylglycine + L-glutamate [RHEA:28807]
